Gut microbiome atlas model msp_0485: Pentose phosphate pathway
Organism: unclassified Bacteroides (metagenomic species pangenome msp_0485)
18 reactions.
The model file names no subsystems; reactions are grouped by the subsystem or pathway that their identifiers have in BiGG, VMH, KEGG or MetaCyc, so a group may be only a fragment of its pathway.

- ATP + D-Ribose → ADP + ribose-5-phosphate in the cytosol. ATP:D-ribose 5-phosphotransferase (EC 2.7.1.15), no gene assigned.
- ATP + ribose-5-phosphate → AMP + PRPP in the cytosol. ATP:D-ribose-5-phosphate pyrophosphotransferase (EC 2.7.6.1), no gene assigned.
- ribose-5-phosphate ⇌ D-Ribulose5-phosphate in the cytosol. D-Ribose-5-phosphate ketol-isomerase (EC 5.3.1.6), no gene assigned.
- NADP + 6-Phospho-D-gluconate ⇌ NADPH + CO2 + D-Ribulose5-phosphate in the cytosol. 6-Phospho-D-gluconate:NADP+ 2-oxidoreductase (decarboxylating) (EC 1.1.1.44), no gene assigned.
- D-Ribulose5-phosphate ⇌ D-Xylulose5-phosphate in the cytosol. D-Ribulose-5-phosphate 3-epimerase (EC 5.1.3.1), no gene assigned.
- Ribose 1-phosphate ⇌ ribose-5-phosphate in the cytosol. D-Ribose 1,5-phosphomutase (EC 5.4.2.2, 5.4.2.7), no gene assigned.
- ATP + 2-keto-3-deoxygluconate → ADP + 2-Keto-3-deoxy-6-phosphogluconate in the cytosol. ATP:2-dehydro-3-deoxy-D-gluconate 6-phosphotransferase (EC 2.7.1.45), no gene assigned.
- 2-Keto-3-deoxy-6-phosphogluconate ⇌ Pyruvate + Glyceraldehyde3-phosphate in the cytosol. 2-dehydro-3-deoxy-D-gluconate-6-phosphate (EC 4.1.2.14), no gene assigned.
- deoxyribose-5-phosphate ⇌ Acetaldehyde + Glyceraldehyde3-phosphate in the cytosol. 2-Deoxy-D-ribose-5-phosphate acetaldehyde-lyase (EC 4.1.2.4), no gene assigned.
- Glyceraldehyde3-phosphate + Sedoheptulose7-phosphate → ribose-5-phosphate + D-Xylulose5-phosphate in the cytosol. Sedoheptulose-7-phosphate:D-glyceraldehyde-3-phosphate (EC 2.2.1.1), no gene assigned.
- Glyceraldehyde3-phosphate + Sedoheptulose7-phosphate ⇌ D-fructose-6-phosphate + D-Erythrose4-phosphate in the cytosol. Sedoheptulose-7-phosphate:D-glyceraldehyde-3-phosphate (EC 2.2.1.2), no gene assigned.
- ATP + GLCN → ADP + 6-Phospho-D-gluconate in the cytosol. ATP:D-Gluconate 6-phosphotransferase (EC 2.7.1.12), no gene assigned.
- NADP + beta-D-Glucose 6-phosphate ⇌ NADPH + H+ + 6-phospho-D-glucono-1-5-lactone in the cytosol. beta-D-Glucose-6-phosphate:NADP+ 1-oxoreductase (EC 1.1.1.49), no gene assigned.
- H2O + 6-phospho-D-glucono-1-5-lactone → H+ + 6-Phospho-D-gluconate in the cytosol. 6-Phospho-D-glucono-1,5-lactone lactonohydrolase (EC 3.1.1.31), no gene assigned.
- deoxyribose-1-phosphate ⇌ deoxyribose-5-phosphate in the cytosol. 2-Deoxy-D-ribose 1-phosphate 1,5-phosphomutase (EC 5.4.2.7), no gene assigned.
- ADP + deoxyribose-5-phosphate ⇌ ATP + Thyminose in the cytosol. Deoxyribokinase (EC 2.7.1.15), no gene assigned.
- D-Glucose + Q → Gluconolactone + QH2 in the cytosol. D-glucose:ubiquinone oxidoreductase (EC 1.1.5.2), no gene assigned.
- ATP + Glycerate → ADP + 2-Phospho-D-glycerate in the cytosol. glycerate kinase (EC 2.7.1.31), no gene assigned.